Organism: Gossypium hirsutum
Source: MapMan bin assignment (PLAZA 5.0)

Genes assigned to this bin (4):
Gohir.D06G031900, Gohir.A05G220200, Gohir.D05G222800, Gohir.A06G032608

MapMan bin: Vesicle trafficking > post-Golgi trafficking > clathrin coated vesicle (CCV) machinery > AP-4 vacuole cargo adaptor complex > medium subunit mu (AP4M)
Identifier: 22.3.1.5.3
Parent bin: Vesicle trafficking > post-Golgi trafficking > clathrin coated vesicle (CCV) machinery > AP-4 vacuole cargo adaptor complex
